Organism: Lotus japonicus
Source: MapMan bin assignment (MapMan store resource 543)

Genes assigned to this bin (4):
lotjagi1g1v0555500, lotjagi1g1v0568900, lotjagi2g1v0353200, lotjagi4g1v0138900

MapMan bin: Solute transport > carrier-mediated transport > MFS superfamily > SP family > monosaccharide transporter (AZT)
Identifier: 24.2.2.1.4
Parent bin: Solute transport > carrier-mediated transport > MFS superfamily > SP family
